Organism: Parageobacillus caldoxylosilyticus NBRC 107762. Proteins placed by automatic annotation (unreviewed entries).

Sub-pathway: UDP-alpha-D-glucuronate from UDP-alpha-D-glucose
Step 1 of 1: UDP-glucose 6-dehydrogenase (EC 1.1.1.22). Genes: GCA01S_003_00160 (A0A023DAG6), GCA01S_018_00140 (A0A023DDR0)
  UDP-alpha-D-glucose + 2 NAD(+) + H2O = UDP-alpha-D-glucuronate + 2 NADH + 3 H(+) [RHEA:23596]

Pathway: UDP-alpha-D-glucuronate biosynthesis (nucleotide-sugar biosynthesis) in Parageobacillus caldoxylosilyticus NBRC 107762.
